L-proline biosynthesis in Alcanivorax hongdengensis A-11-3

Class: Amino-acid biosynthesis. Proteins placed by automatic annotation (unreviewed entries).

Sub-pathway: L-glutamate 5-semialdehyde from L-glutamate
Step 1 of 2: glutamate 5-kinase (EC 2.7.2.11). Genes: proB (A11A3_08670, L0WC12)
  L-glutamate + ATP = L-glutamyl 5-phosphate + ADP [RHEA:14877]
Step 2 of 2: glutamate-5-semialdehyde dehydrogenase (EC 1.2.1.41). Genes: proA (A11A3_02902, L0WG09)
  L-glutamate 5-semialdehyde + phosphate + NADP(+) = L-glutamyl 5-phosphate + NADPH + H(+) [RHEA:19541]

Sub-pathway: L-proline from L-glutamate 5-semialdehyde
Step 1 of 1: pyrroline-5-carboxylate reductase (EC 1.5.1.2). Genes: proC (A11A3_08065, L0WC89)
  L-proline + NADP(+) = (S)-1-pyrroline-5-carboxylate + NADPH + 2 H(+) [RHEA:14109]
  L-proline + NAD(+) = (S)-1-pyrroline-5-carboxylate + NADH + 2 H(+) [RHEA:14105]
